Aminoacyl-tRNA biosynthesis - Affinundibacterium cyanobacteriorum
KEGG pathway ucy00970
Organism: Affinundibacterium cyanobacteriorum (Prokaryotes > Bacteria > Betaproteobacteria > Affinundibacterium)
The steps and any description are KEGG's general ones. This genome's genes are matched to them by orthology.
Only part of this genome's gene assignments is listed here.
Class: Genetic Information Processing > Translation

Reactions:
  L-Tyrosine => L-Tyrosyl-tRNA(Tyr). ATP + L-Tyrosine + tRNA(Tyr) <=> AMP + Diphosphate + L-Tyrosyl-tRNA(Tyr) (R02918, EC 6.1.1.1). Catalysed by tyrosyl-tRNA synthetase: tyrS (RF679_16195).
  L-Alanine => L-Alanyl-tRNA. ATP + L-Alanine + tRNA(Ala) <=> AMP + Diphosphate + L-Alanyl-tRNA (R03038, EC 6.1.1.7). Catalysed by alanyl-tRNA synthetase: alaS (RF679_13155).
  L-Arginine => L-Arginyl-tRNA(Arg). ATP + L-Arginine + tRNA(Arg) <=> AMP + Diphosphate + L-Arginyl-tRNA(Arg) (R03646, EC 6.1.1.19). Catalysed by arginyl-tRNA synthetase: argS (RF679_17585).
  L-Asparagine => L-Asparaginyl-tRNA(Asn). ATP + L-Asparagine + tRNA(Asn) <=> AMP + Diphosphate + L-Asparaginyl-tRNA(Asn) (R03648, EC 6.1.1.22). Catalysed by asparaginyl-tRNA synthetase: asnS (RF679_06100).
  L-Asparaginyl-tRNA(Asn) => L-Aspartyl-tRNA(Asn). L-Asparaginyl-tRNA(Asn) + L-Glutamate + Orthophosphate + ADP <=> L-Aspartyl-tRNA(Asn) + L-Glutamine + ATP + H2O (R04212, EC 6.3.5.6). Catalysed by aspartyl-tRNA(Asn)/glutamyl-tRNA(Gln) amidotransferase subunit A: gatA (RF679_02115); aspartyl-tRNA(Asn)/glutamyl-tRNA(Gln) amidotransferase subunit B: gatB (RF679_02110); aspartyl-tRNA(Asn)/glutamyl-tRNA(Gln) amidotransferase subunit C: gatC (RF679_02120).
  L-Cysteine => L-Cysteinyl-tRNA(Cys). ATP + L-Cysteine + tRNA(Cys) <=> AMP + Diphosphate + L-Cysteinyl-tRNA(Cys) (R03650, EC 6.1.1.16). Catalysed by cysteinyl-tRNA synthetase: cysS (RF679_06630).
  Glutaminyl-tRNA => L-Glutamyl-tRNA(Gln). Glutaminyl-tRNA + L-Glutamate + Orthophosphate + ADP <=> L-Glutamyl-tRNA(Gln) + L-Glutamine + ATP + H2O (R03905, EC 6.3.5.7). Catalysed by aspartyl-tRNA(Asn)/glutamyl-tRNA(Gln) amidotransferase subunit A: gatA; aspartyl-tRNA(Asn)/glutamyl-tRNA(Gln) amidotransferase subunit B: gatB; aspartyl-tRNA(Asn)/glutamyl-tRNA(Gln) amidotransferase subunit C: gatC.
  Glycine => Glycyl-tRNA(Gly). ATP + Glycine + tRNA(Gly) <=> AMP + Diphosphate + Glycyl-tRNA(Gly) (R03654, EC 6.1.1.14). Catalysed by glycyl-tRNA synthetase alpha chain: glyQ (RF679_15545); glycyl-tRNA synthetase beta chain: glyS (RF679_15550).
  L-Histidine => L-Histidyl-tRNA(His). ATP + L-Histidine + tRNA(His) <=> AMP + Diphosphate + L-Histidyl-tRNA(His) (R03655, EC 6.1.1.21). Catalysed by histidyl-tRNA synthetase: hisS (RF679_08440).
  L-Isoleucine => L-Isoleucyl-tRNA(Ile). ATP + L-Isoleucine + tRNA(Ile) <=> AMP + Diphosphate + L-Isoleucyl-tRNA(Ile) (R03656, EC 6.1.1.5). Catalysed by isoleucyl-tRNA synthetase: ileS (RF679_06120).
  L-Leucine => L-Leucyl-tRNA. ATP + L-Leucine + tRNA(Leu) <=> AMP + Diphosphate + L-Leucyl-tRNA (R03657, EC 6.1.1.4). Catalysed by leucyl-tRNA synthetase: leuS (RF679_12285).
  L-Lysine => L-Lysyl-tRNA. ATP + L-Lysine + tRNA(Lys) <=> AMP + Diphosphate + L-Lysyl-tRNA (R03658, EC 6.1.1.6). Catalysed by lysyl-tRNA synthetase, class II: lysS (RF679_09300).
  L-Methionine => L-Methionyl-tRNA. ATP + L-Methionine + tRNA(Met) <=> AMP + Diphosphate + L-Methionyl-tRNA (R03659, EC 6.1.1.10). Catalysed by methionyl-tRNA synthetase: metG (RF679_04905).
  L-Phenylalanine => L-Phenylalanyl-tRNA(Phe). ATP + L-Phenylalanine + tRNA(Phe) <=> AMP + Diphosphate + L-Phenylalanyl-tRNA(Phe) (R03660, EC 6.1.1.20). Catalysed by phenylalanyl-tRNA synthetase alpha chain: pheS (RF679_07890); phenylalanyl-tRNA synthetase beta chain: pheT (RF679_07895).
  L-Serine => L-Seryl-tRNA(Ser). ATP + L-Serine + tRNA(Ser) <=> AMP + Diphosphate + L-Seryl-tRNA(Ser) (R03662, EC 6.1.1.11). Catalysed by seryl-tRNA synthetase: serS (RF679_10025).
  L-Threonine => L-Threonyl-tRNA(Thr). ATP + L-Threonine + tRNA(Thr) <=> AMP + Diphosphate + L-Threonyl-tRNA(Thr) (R03663, EC 6.1.1.3). Catalysed by threonyl-tRNA synthetase: thrS (RF679_07870).
  L-Tryptophan => L-Tryptophanyl-tRNA(Trp). ATP + L-Tryptophan + tRNA(Trp) <=> AMP + Diphosphate + L-Tryptophanyl-tRNA(Trp) (R03664, EC 6.1.1.2). Catalysed by tryptophanyl-tRNA synthetase: trpS (RF679_12830).
  L-Aspartate => L-Aspartyl-tRNA(Asp). tRNA(Asp) + L-Aspartate + ATP <=> L-Aspartyl-tRNA(Asp) + Diphosphate + AMP (R05577, EC 6.1.1.12). Catalysed by aspartyl-tRNA synthetase: aspS (RF679_15305).
  L-Glutamate => L-Glutamyl-tRNA(Glu). tRNA(Glu) + L-Glutamate + ATP <=> L-Glutamyl-tRNA(Glu) + Diphosphate + AMP (R05578, EC 6.1.1.17). Catalysed by glutamyl-tRNA synthetase: gltX (RF679_04935).
  L-Serine => L-Seryl-tRNA(Sec). ATP + L-Serine + tRNA(Sec) <=> AMP + Diphosphate + L-Seryl-tRNA(Sec) (R08218, EC 6.1.1.11). Catalysed by seryl-tRNA synthetase: serS.

Other genes on the map:
  RF679_03395: tRNA-His [K14226]
